Organism: Tessaracoccus oleiagri. Proteins placed by automatic annotation (unreviewed entries).

Sub-pathway: IMP from 5-formamido-1-(5-phospho-D-ribosyl)imidazole-4-carboxamide
Step 1 of 1: IMP cyclohydrolase (EC 3.5.4.10); phosphoribosylaminoimidazolecarboxamide formyltransferase (EC 2.1.2.3). Genes: purH (SAMN04488242_1324, A0A1G9JKR3)
  IMP + H2O = 5-formamido-1-(5-phospho-D-ribosyl)imidazole-4-carboxamide [RHEA:18445]
  (6R)-10-formyltetrahydrofolate + 5-amino-1-(5-phospho-beta-D-ribosyl)imidazole-4-carboxamide = 5-formamido-1-(5-phospho-D-ribosyl)imidazole-4-carboxamide + (6S)-5,6,7,8-tetrahydrofolate [RHEA:22192]

Sub-pathway: N(1)-(5-phospho-D-ribosyl)glycinamide from 5-phospho-alpha-D-ribose 1-diphosphate
Step 1 of 2: amidophosphoribosyltransferase (EC 2.4.2.14). Genes: purF (SAMN04488242_1669, A0A1G9KJM5)
  5-phospho-beta-D-ribosylamine + L-glutamate + diphosphate = 5-phospho-alpha-D-ribose 1-diphosphate + L-glutamine + H2O [RHEA:14905]
Step 2 of 2: phosphoribosylamine--glycine ligase (EC 6.3.4.13). Genes: purD (SAMN04488242_2936, A0A1G9N7B5)
  5-phospho-beta-D-ribosylamine + glycine + ATP = N(1)-(5-phospho-beta-D-ribosyl)glycinamide + ADP + phosphate + H(+) [RHEA:17453]

Sub-pathway: N(2)-formyl-N(1)-(5-phospho-D-ribosyl)glycinamide from N(1)-(5-phospho-D-ribosyl)glycinamide (10-formyl THF route)
Step 1 of 1: phosphoribosylglycinamide formyltransferase 1 (EC 2.1.2.2). Genes: purN (SAMN04488242_1325, A0A1G9JL90)
  N(1)-(5-phospho-beta-D-ribosyl)glycinamide + (6R)-10-formyltetrahydrofolate = N(2)-formyl-N(1)-(5-phospho-beta-D-ribosyl)glycinamide + (6S)-5,6,7,8-tetrahydrofolate + H(+) [RHEA:15053]

Sub-pathway: 5-amino-1-(5-phospho-D-ribosyl)imidazole from N(2)-formyl-N(1)-(5-phospho-D-ribosyl)glycinamide
Step 1 of 2: phosphoribosylformylglycinamidine synthase (EC 6.3.5.3). Genes: purS (SAMN04488242_1640, A0A1G9KH08), purL (SAMN04488242_1646, A0A1G9KI84)
  N(2)-formyl-N(1)-(5-phospho-beta-D-ribosyl)glycinamide + L-glutamine + ATP + H2O = 2-formamido-N(1)-(5-O-phospho-beta-D-ribosyl)acetamidine + L-glutamate + ADP + phosphate + H(+) [RHEA:17129]
Step 1 of 2: phosphoribosylformylglycinamidine synthase (EC 6.3.5.3); glutaminase (EC 3.5.1.2). Genes: purQ (SAMN04488242_1641, A0A1G9KHL8)
  N(2)-formyl-N(1)-(5-phospho-beta-D-ribosyl)glycinamide + L-glutamine + ATP + H2O = 2-formamido-N(1)-(5-O-phospho-beta-D-ribosyl)acetamidine + L-glutamate + ADP + phosphate + H(+) [RHEA:17129]
  L-glutamine + H2O = L-glutamate + NH4(+) [RHEA:15889]
Step 2 of 2: phosphoribosylformylglycinamidine cyclo-ligase (EC 6.3.3.1). Genes: purM (SAMN04488242_1670, A0A1G9KJ57)
  2-formamido-N(1)-(5-O-phospho-beta-D-ribosyl)acetamidine + ATP = 5-amino-1-(5-phospho-beta-D-ribosyl)imidazole + ADP + phosphate + H(+) [RHEA:23032]

Sub-pathway: 5-amino-1-(5-phospho-D-ribosyl)imidazole-4-carboxylate from 5-amino-1-(5-phospho-D-ribosyl)imidazole (N5-CAIR route)
Step 1 of 2: 5-(carboxyamino)imidazole ribonucleotide synthase (EC 6.3.4.18). Genes: purK (SAMN04488242_1286, A0A1G9JKA8)
  5-amino-1-(5-phospho-beta-D-ribosyl)imidazole + hydrogencarbonate + ATP = 5-carboxyamino-1-(5-phospho-D-ribosyl)imidazole + ADP + phosphate + 2 H(+) [RHEA:19317]
Step 2 of 2: 5-(carboxyamino)imidazole ribonucleotide mutase (EC 5.4.99.18). Genes: purE (SAMN04488242_1285, A0A1G9JJQ2)
  5-carboxyamino-1-(5-phospho-D-ribosyl)imidazole + H(+) = 5-amino-1-(5-phospho-D-ribosyl)imidazole-4-carboxylate [RHEA:13193]

Sub-pathway: 5-amino-1-(5-phospho-D-ribosyl)imidazole-4-carboxamide from 5-amino-1-(5-phospho-D-ribosyl)imidazole-4-carboxylate
Step 1 of 2: phosphoribosylaminoimidazolesuccinocarboxamide synthase (EC 6.3.2.6). Genes: purC (SAMN04488242_1632, A0A1G9KHN2)
  5-amino-1-(5-phospho-D-ribosyl)imidazole-4-carboxylate + L-aspartate + ATP = (2S)-2-[5-amino-1-(5-phospho-beta-D-ribosyl)imidazole-4-carboxamido]succinate + ADP + phosphate + 2 H(+) [RHEA:22628]
Step 2 of 2: adenylosuccinate lyase (EC 4.3.2.2). Genes: SAMN04488242_1624 (A0A1G9KH00)
  N(6)-(1,2-dicarboxyethyl)-AMP = fumarate + AMP [RHEA:16853]
  (2S)-2-[5-amino-1-(5-phospho-beta-D-ribosyl)imidazole-4-carboxamido]succinate = 5-amino-1-(5-phospho-beta-D-ribosyl)imidazole-4-carboxamide + fumarate [RHEA:23920]

Sub-pathway: formate from 10-formyl-5,6,7,8-tetrahydrofolate
Step 1 of 1: formyltetrahydrofolate deformylase (EC 3.5.1.10). Genes: purU (SAMN04488242_1316, A0A1G9JLR5)
  (6R)-10-formyltetrahydrofolate + H2O = (6S)-5,6,7,8-tetrahydrofolate + formate + H(+) [RHEA:19833]

Pathway: IMP biosynthesis via de novo pathway (purine metabolism) in Tessaracoccus oleiagri.
